One subsystem of EMBL GEMs Lentibacillus jeotgali Grbi, a genome-scale metabolic model of Lentibacillus jeotgali Grbi: 15 reactions and 13 genes.
The model file names no subsystems; reactions are grouped by the subsystem or pathway that their identifiers have in BiGG, VMH, KEGG or MetaCyc, so a group may be only a fragment of its pathway.

1. Arginase, EC 3.5.3.1
   L-Arginine + H2O -> Urea + L Ornithine  (cytosol)
   Genes: WP_010529103.1

2. Ornithine carbamoyltransferase, EC 2.1.3.3
   Carbamoyl phosphate + L Ornithine <-> L-Citrulline + H+ + Phosphate  (cytosol)
   Genes: WP_010532213.1

3. Ornithine transaminase, EC 2.6.1.13
   2-Oxoglutarate + L Ornithine -> L-Glutamate + L-Glutamate 5-semialdehyde  (cytosol)
   Genes: WP_010529905.1

4. Histidinol phosphate transaminase, EC 2.6.1.9
   L-Glutamate + 3-(Imidazol-4-yl)-2-oxopropyl phosphate -> 2-Oxoglutarate + H+ + L-Histidinol phosphate  (cytosol)
   Genes: WP_010529315.1 or WP_010530816.1

5. Ornithine transacetylase, EC 2.3.1.35
   N2-Acetyl-L-ornithine + L-Glutamate <-> N-Acetyl-L-glutamate + L Ornithine  (cytosol)
   Genes: WP_010530241.1

6. Dihydroxy acid dehydratase  2 3 dihydroxy 3 methylpentanoate
   (R)-2,3-Dihydroxy-3-methylpentanoate -> H2O + R 2 Oxo 3 methylpentanoate  (cytosol)

7. Isoleucine dehydrogenase, EC 1.4.1.20, 1.4.1.9
   H2O + L-Isoleucine + NAD+ <-> H+ + NADH + Ammonium + R 2 Oxo 3 methylpentanoate  (cytosol)
   Genes: WP_010530907.1

8. Gamma glutamyltransferase, EC 3.4.19, 3.4.19.13
   Reduced glutathione + H2O <-> Cys-Gly + L-Glutamate  (extracellular space)
   Genes: WP_040912540.1

9. 3 hydroxyisobutyrate dehydrogenase
   NAD+ + 3-Hydroxy-2-methylpropanoate -> H+ + NADH + 2R 2 Methyl 3 oxopropanoate  (cytosol)

10. Imidazole glycerol 3 phosphate synthase, EC 2.4.2.-, 4.1.3.-, 4.3.2.
   L-Glutamine + 5-[(5-phospho-1-deoxyribulos-1-ylamino)methylideneamino]-1-(5-phosphoribosyl)imidazole-4-carboxamide -> 5-Amino-1-(5-Phospho-D-ribosyl)imidazole-4-carboxamide + D-erythro-1-(Imidazol-4-yl)glycerol 3-phosphate + L-Glutamate + 2 H+  (cytosol)
   Genes: WP_010529313.1

11. Methylmalonate semialdehyde dehydrogenase  acylating
   CoA + NAD+ + S Methylmalonate semialdehyde -> CO2 + NADH + Propanoyl-CoA  (cytosol)
   Genes: WP_010531948.1

12. Phosphoribosyl AMP cyclohydrolase, EC 3.5.4.19
   H+ + H2O + 1-(5-Phosphoribosyl)-AMP -> 1-(5-Phosphoribosyl)-5-[(5-phosphoribosylamino)methylideneamino]imidazole-4-carboxamide  (cytosol)
   Genes: WP_010529312.1

13. O succinylhomoserine lyase  methanethiol, EC 4.2.99.9
   O-Succinyl-L-homoserine + Methanethiol -> H+ + L-Methionine + Succinate  (cytosol)
   Genes: WP_010531997.1

14. L methionine S oxide reductase  H2O2
   Hydrogen peroxide + L-Methionine -> H2O + L Methionine S oxide  (cytosol)
   Genes: WP_010530767.1

15. L methionine S oxide reductase  trdrd, EC 1.8.4.13, 1.8.4.14
   Reduced thioredoxin + L Methionine S oxide -> H2O + L-Methionine + Oxidized thioredoxin  (cytosol)
   Genes: WP_010530767.1

Subsystem: Amino acids and related molecules